Pyrimidine catabolism in Cupriavidus basilensis 4G11
Subsystem of EMBL GEMs Cupriavidus basilensis 4G11, a genome-scale metabolic model of Cupriavidus basilensis 4G11. It holds 3 reactions and 1 gene.
The model file names no subsystems; reactions are grouped by the subsystem or pathway that their identifiers have in BiGG, VMH, KEGG or MetaCyc, so a group may be only a fragment of its pathway.

1. Dihydropyrimidinase (5,6-dihydrouracil) (DHPM1), EC 3.5.2.2
   5,6-dihydrouracil + H2O → H+ + N-Carbamoyl-beta-alanine  (cytosol)

2. B-ureidopropionase (UPPN), EC 3.5.1.6
   2 H+ + H2O + N-Carbamoyl-beta-alanine → Beta-Alanine + CO2 + Ammonium  (cytosol)
   Genes: WP_043352814.1

3. Dihydrouracil dehydrogenase (NADP) (DURAD), EC 1.3.1.2
   5,6-dihydrouracil + NADP+ ⇌ H+ + NADPH + Uracil  (cytosol)